One subsystem of EMBL GEMs Sphingomonas panacis DCY99, a genome-scale metabolic model of Sphingomonas panacis DCY99: 3 reactions and 3 genes.
The model file names no subsystems; reactions are grouped by the subsystem or pathway that their identifiers have in BiGG, VMH, KEGG or MetaCyc, so a group may be only a fragment of its pathway.

1. HSDx, EC 1.1.1.3
   L-Homoserine + NAD+ <-> L-Aspartate 4-semialdehyde + H+ + NADH  (cytosol)
   Genes: WP_069204751.1

2. L-allo-Threonine Aldolase, EC 4.1.2.5
   L-Allo-threonine -> Acetaldehyde + Glycine  (cytosol)
   Genes: WP_069203405.1 or WP_069203828.1

3. Threonine aldolase, EC 4.1.2.5
   L-Threonine -> Acetaldehyde + Glycine  (cytosol)
   Genes: WP_069203405.1 or WP_069203828.1

Genes: WP_069204751.1, WP_069203405.1, WP_069203828.1

Subsystem: Glycine, serine, alanine, and threonine metabolism